One subsystem of Path2Models BMID000000141787, a genome-scale metabolic model of Psychrobacter sp. (strain PRwf-1): 1 reaction and 1 gene.
The model assigns no subsystems; reactions are grouped by the KEGG pathway of their KEGG reaction, so a group may be only a fragment of its pathway. Arrows are two-way because the pipeline did not curate directions.

1. sedoheptulose-7-phosphate:D-glyceraldehyde-3-phosphate glycolaldehydetransferase, EC 2.2.1.-, 2.2.1.1
   sedoheptulose 7-phosphate(2-) + 1-deoxy-1-imino-D-erythrose 4-phosphate <=> 3-amino-3-deoxy-D-fructose 6-phosphate + D-ribose 5-phosphate  (intracellular)
   Genes: PsycPRwf_1538
   KEGG R06590

Subsystem: Biosynthesis of ansamycins